# Nucleotide metabolism > pyrimidines > de novo biosynthesis > UMP synthase

Organism: Lupinus albus
Source: MapMan bin assignment (PLAZA 5.0)

Genes assigned to this bin (3):
- Lalb_Chr03g0032831
- Lalb_Chr04g0264051
- Lalb_Chr14g0366121

Identifier: 6.2.1.5
Parent bin: Nucleotide metabolism > pyrimidines > de novo biosynthesis
